Pathway: Arachidonic acid metabolism - Meyerozyma guilliermondii
KEGG pathway pgu00590
Organism: Meyerozyma guilliermondii (Eukaryotes > Fungi > Ascomycetes > Pichiomycetes)
Genes are placed on KEGG's reference pathway by orthology. The organism may not use every step.
Class: Metabolism > Lipid metabolism

[Reactions]
Phosphatidylcholine <=> Arachidonate. Phosphatidylcholine + H2O <=> 1-Acyl-sn-glycero-3-phosphocholine + Arachidonate (R01317, EC 3.1.1.4). Catalysed by TAG lipase / steryl ester hydrolase / phospholipase A2 / LPA acyltransferase: PGUG_02614.
Leukotriene A4 => Leukotriene B4. Leukotriene A4 + H2O <=> Leukotriene B4 (R03057, EC 3.3.2.6). Catalysed by leukotriene-A4 hydrolase: PGUG_04447, PGUG_02354.
